Organism: Rhodohalobacter mucosus. Proteins placed by automatic annotation (unreviewed entries).

Sub-pathway: 5-phospho-alpha-D-ribose 1-diphosphate from D-ribose 5-phosphate (route I)
Step 1 of 1: ribose-phosphate diphosphokinase (EC 2.7.6.1). Genes: prs (DDZ15_15080, A0A316TLE1)
  D-ribose 5-phosphate + ATP = 5-phospho-alpha-D-ribose 1-diphosphate + AMP + H(+) [RHEA:15609]

Not placed at a step:
Member: phosphopentomutase (EC 5.4.2.7). Genes: deoB (DDZ15_06100, A0A316TWC4)
  alpha-D-ribose 1-phosphate = D-ribose 5-phosphate [RHEA:18793]
  2-deoxy-alpha-D-ribose 1-phosphate = 2-deoxy-D-ribose 5-phosphate [RHEA:27658]

Pathway: 5-phospho-alpha-D-ribose 1-diphosphate biosynthesis (metabolic intermediate biosynthesis) in Rhodohalobacter mucosus.
